methylerythritol phosphate pathway II in Aureococcus anophagefferens
Subsystem of phaeogem Aureococcus anophagefferens, a genome-scale metabolic model of Aureococcus anophagefferens. It holds 9 reactions and 10 genes.

1. CTP: 2-C-Methyl-D-erythritol 4-phosphate cytidylyltransferase
   H+ + 2-C-methyl-D-erythritol 4-phosphate + CTP → 4-(cytidine 5'-diphospho)-2-C-methyl-D-erythritol + diphosphate  (cytosol)
   Genes: EGB10061

2. ATP: 4-(Cytidine 5'-diphospho)-2-C-methyl-D-erythritol
   4-(cytidine 5'-diphospho)-2-C-methyl-D-erythritol + ATP → H+ + 2-phospho-4-(cytidine 5'-diphospho)-2-C-methyl-D-erythritol + ADP  (cytosol)
   Genes: EGB06626

3. 2-Phospho-4-(cytidine 5'-diphospho)-2-C-methyl-D-erythritol
   2-phospho-4-(cytidine 5'-diphospho)-2-C-methyl-D-erythritol → 2-C-methyl-D-erythritol-2,4-cyclodiphosphate + CMP  (cytosol)
   Genes: EGB10990

4. (E)-4-hydroxy-3-methylbut-2-en-1-yl-diphosphate:oxidized ferredoxin oxidoreductase
   2-C-methyl-D-erythritol-2,4-cyclodiphosphate + 2 a reduced ferredoxin [iron-sulfur] cluster + H+ → (E)-4-hydroxy-3-methylbut-2-en-1-yl diphosphate + 2 an oxidized ferredoxin [iron-sulfur] cluster + H2O  (cytosol)
   Genes: (EGB10547) or (EGB08182)

5. isopentenyl-diphosphate:NAD(P)+ oxidoreductase
   (E)-4-hydroxy-3-methylbut-2-en-1-yl diphosphate + 2 a reduced ferredoxin [iron-sulfur] cluster + 2 H+ → 3-methylbut-3-en-1-yl diphosphate + 2 an oxidized ferredoxin [iron-sulfur] cluster + H2O  (cytosol)
   Genes: EGB08182

6. Isopentenyl-diphosphate delta3-delta2-isomerase
   3-methylbut-3-en-1-yl diphosphate ⇌ prenyl diphosphate  (cytosol)
   Genes: (EGB07700) or (EGB07701)

7. dimethyallyl diphosphate:NADP+ oxidoreductase
   (E)-4-hydroxy-3-methylbut-2-en-1-yl diphosphate + 2 a reduced ferredoxin [iron-sulfur] cluster + 2 H+ → prenyl diphosphate + 2 an oxidized ferredoxin [iron-sulfur] cluster + H2O  (cytosol)
   Genes: EGB08182

8. 1-Deoxy-D-xylulose-5-phosphate isomeroreductase
   2-C-methyl-D-erythritol 4-phosphate + NADP+ ⇌ 1-deoxy-D-xylulose 5-phosphate + NADPH + H+  (cytosol)
   Genes: EGB07719

9. 1-Deoxy-D-xylulose-5-phosphate pyruvate-lyase (carboxylating)
   H+ + pyruvate + D-glyceraldehyde 3-phosphate → 1-deoxy-D-xylulose 5-phosphate + CO2  (cytosol)
   Genes: (EGB03297) or (EGB09124)